AMP biosynthesis via de novo pathway in Fructobacillus ficulneus

Class: Purine metabolism. Proteins placed by automatic annotation (unreviewed entries).

Sub-pathway: AMP from IMP
Step 1 of 2: adenylosuccinate synthase (EC 6.3.4.4). Genes: purA (FFIC_283060, A0A0K8MI98), purA (FFIC_283070, A0A0K8MIK8)
  IMP + L-aspartate + GTP = N(6)-(1,2-dicarboxyethyl)-AMP + GDP + phosphate + 2 H(+) [RHEA:15753]
Step 2 of 2: adenylosuccinate lyase (EC 4.3.2.2). Genes: FFIC_283080 (A0A0K8MJC9)
  (2S)-2-[5-amino-1-(5-phospho-beta-D-ribosyl)imidazole-4-carboxamido]succinate = 5-amino-1-(5-phospho-beta-D-ribosyl)imidazole-4-carboxamide + fumarate [RHEA:23920]
  N(6)-(1,2-dicarboxyethyl)-AMP = fumarate + AMP [RHEA:16853]
